Organism: Eragrostis curvula
Source: MapMan bin assignment (PLAZA 5.0)

Genes assigned to this bin (4):
EJB05_44683, EJB05_49755, EJB05_49763, EJB05_56397

MapMan bin: Protein homeostasis > protein quality control > mitochondrial Hsp70 chaperone system > nucleotide exchange factor (MGE)
Identifier: 19.1.3.3
Parent bin: Protein homeostasis > protein quality control > mitochondrial Hsp70 chaperone system
